Organism: Polaribacter irgensii 23-P. Proteins placed by automatic annotation (unreviewed entries).

Member: dTDP-4-dehydrorhamnose 3,5-epimerase (EC 5.1.3.13). Genes: PI23P_06630 (A4BYN5)
  dTDP-4-dehydro-6-deoxy-alpha-D-glucose = dTDP-4-dehydro-beta-L-rhamnose [RHEA:16969]
Member: dTDP-4-dehydrorhamnose reductase (EC 1.1.1.133). Genes: PI23P_06635 (A4BYN6)
  dTDP-beta-L-rhamnose + NADP(+) = dTDP-4-dehydro-beta-L-rhamnose + NADPH + H(+) [RHEA:21796]

Pathway: dTDP-L-rhamnose biosynthesis (carbohydrate biosynthesis) in Polaribacter irgensii 23-P.
